Organism: Plasmodium cynomolgi strain B. Proteins placed by automatic annotation (unreviewed entries).

Member: tRNA 4-demethylwyosine synthase (AdoMet-dependent) (EC 4.1.3.44). Genes: PCYB_101670 (K6VC67)
  N(1)-methylguanosine(37) in tRNA(Phe) + pyruvate + S-adenosyl-L-methionine = 4-demethylwyosine(37) in tRNA(Phe) + 5'-deoxyadenosine + L-methionine + CO2 + H2O [RHEA:36347]
Member: tRNA(Phe) 7-[(3-amino-3-carboxypropyl)-4-demethylwyosine(37)-N(4)]-methyltransferase (EC 2.1.1.282). Genes: PCYB_061290 (K6V8B9)
  4-demethyl-7-[(3S)-3-amino-3-carboxypropyl]wyosine(37) in tRNA(Phe) + S-adenosyl-L-methionine = 7-[(3S)-3-amino-3-carboxypropyl]wyosine(37) in tRNA(Phe) + S-adenosyl-L-homocysteine + H(+) [RHEA:36635]

Pathway: wybutosine-tRNA(Phe) biosynthesis (trna modification) in Plasmodium cynomolgi strain B.
